Pyruvate fermentation to lactate in Azospirillum thermophilum

Class: Fermentation. Proteins placed by automatic annotation (unreviewed entries).

Sub-pathway: (S)-lactate from pyruvate
Step 1 of 1: L-lactate dehydrogenase (EC 1.1.1.27). Genes: ldh (DEW08_06955, A0A2S2CNB9)
  (S)-lactate + NAD(+) = pyruvate + NADH + H(+) [RHEA:23444]
